NAD(+) biosynthesis in Dictyoglomus turgidum DSM 6724

Class: Cofactor biosynthesis. Proteins placed by automatic annotation (unreviewed entries).

Sub-pathway: NAD(+) from deamido-NAD(+) (L-Gln route)
Step 1 of 1: NAD(+) synthase (glutamine-hydrolyzing) (EC 6.3.5.1). Genes: nadE (Dtur_0182, B8E1I6)
  deamido-NAD(+) + L-glutamine + ATP + H2O = L-glutamate + AMP + diphosphate + NAD(+) + H(+) [RHEA:24384]

Sub-pathway: iminoaspartate from L-aspartate (oxidase route)
Step 1 of 1: L-aspartate oxidase (EC 1.4.3.16). Genes: Dtur_0753 (B8DZV2)
  L-aspartate + O2 = iminosuccinate + H2O2 [RHEA:25876]

Sub-pathway: nicotinate D-ribonucleotide from nicotinate
Step 1 of 1: nicotinate phosphoribosyltransferase (EC 6.3.4.21). Genes: Dtur_0123 (B8DYS3)
  5-phospho-alpha-D-ribose 1-diphosphate + nicotinate + ATP + H2O = nicotinate beta-D-ribonucleotide + ADP + phosphate + diphosphate [RHEA:36163]

Sub-pathway: quinolinate from iminoaspartate
Step 1 of 1: quinolinate synthase (EC 2.5.1.72). Genes: nadA (Dtur_0754, B8DZV3)
  iminosuccinate + dihydroxyacetone phosphate = quinolinate + phosphate + 2 H2O + H(+) [RHEA:25888]

Sub-pathway: nicotinate D-ribonucleotide from quinolinate
Step 1 of 1: nicotinate-nucleotide diphosphorylase (carboxylating) (EC 2.4.2.19). Genes: Dtur_0752 (B8DZV1)
  nicotinate beta-D-ribonucleotide + CO2 + diphosphate = quinolinate + 5-phospho-alpha-D-ribose 1-diphosphate + 2 H(+) [RHEA:12733]
